A KEGG organism pathway
Organism: Culex pipiens pallens (northern house mosquito) (Eukaryotes > Animals > Insects > Diptera)
The steps and any description are KEGG's general ones. This genome's genes are matched to them by orthology.

Interactions and regulation (reference wiring, genes placed by orthology)
Key: -> activation, -| inhibition, => induced expression, =| repressed expression, --- binding, -+- dissociation, ..> indirect effect, -/- lost interaction, ... state change.
Cbp80 --- Cbp20; Upf1
Cpsf5 --- Cpsf6
cbc --- Pcf11
the complex of Fip1 + Cpsf73 + CPSF2 + CPSF1 --- the complex of Wdr33 + 120431691 [WDR82]/120413861 [WDR82] + 120424111 [PPP1C]/120418811 [PPP1C] + Ssu72
sbr/nxf2 --- Nxt1
Sym --- the complex of CstF50 + CstF64 + su(f)
msi/Rbp6/Hrb27C --- pAbp group (pAbp, 120420455 [PABPC], 120420467 [PABPC], 120420468 [PABPC], 120420477 [PABPC])
eRF1 --- the complex of Upf1 + Upf2 + 120427118 [UPF3]
nonC --- mts group (mts, tws, wdb, Pp2A-29B, 120415337 [PPP2R3], 120419452 [PPP2R3], 120420509 [PPP2R5], 120413894 [PPP2R5])
nonC -> Upf1 (phosphorylation, binding/association)
mts group --- Smg5; Smg6
Smg5 --- Upf1
Smg6 --- Upf1
HBS1 --- pelo

Genes
Cbp80 (120423934): nuclear cap-binding protein subunit 1 [K12882]
Cbp20 (120415268): nuclear cap-binding protein subunit 2 [K12883]
120427118: regulator of nonsense transcripts 3B-like [K14328]
120430317: RNA-binding protein 8A-like [K12876]
120430755: RNA-binding protein 8A-like [K12876]
mago (120415132): protein mago nashi [K12877]
btz (120415274): protein CASC3 [K14323]
120428015: eukaryotic initiation factor 4A-III [K13025; EC 5.6.2.7]
Bin1 (120417539): histone deacetylase complex subunit SAP18 [K14324]
Pnn (120424945): pinin isoform X1 [K13114]
Acn (120415584): apoptotic chromatin condensation inducer in the nucleus [K12875]
120423669: RNA-binding protein with serine-rich domain 1-A-like [K14325]
Ref1 (120422288): THO complex subunit 4 isoform X1 [K12881]
120425159: DEAD-box helicase Dbp80-like [K18655; EC 5.6.2.7]
120431992: DEAD-box helicase Dbp80-like [K18655; EC 5.6.2.7]
120424704: mRNA export factor Gle1-like [K18723]
Gle1 (120424720): mRNA export factor Gle1 [K18723]
sbr (120419119): LOW QUALITY PROTEIN: nuclear RNA export factor 1 [K14284]
nxf2 (120432181): nuclear RNA export factor 2 [K14284]
Nxt1 (120429789): NTF2-related export protein [K14285]
Hel25E (120413862): ATP-dependent RNA helicase WM6 [K12812; EC 5.6.2.7]
Pym (120424882): partner of Y14 and mago [K14294]
Srrm1 (120424482): serine/arginine repetitive matrix protein 1 isoform X1 [K13171]
mRNA-cap (120425624): mRNA-capping enzyme [K13917; EC 2.7.7.50, 3.6.1.74]
Rnmt (120425412): mRNA cap guanine-N7 methyltransferase [K00565; EC 2.1.1.56]
120425676: mRNA cap guanine-N7 methyltransferase-like [K00565; EC 2.1.1.56]
120421012: RNA-binding protein cabeza-like isoform X1 [K13098]
120420201: TAR DNA-binding protein 43-like isoform X1 [K23600]
Pabp2 (120420104): polyadenylate-binding protein 2 [K14396]
Cpsf5 (120418031): cleavage and polyadenylation specificity factor subunit 5 [K14397]
Cpsf6 (120426783): cleavage and polyadenylation specificity factor subunit 6 isoform X1 [K14398]
120417188: poly(A) polymerase alpha-like isoform X1 [K14376; EC 2.7.7.19]
120425812: poly(A) polymerase type 3-like [K14376; EC 2.7.7.19]
120426954: poly(A) polymerase type 3-like [K14376; EC 2.7.7.19]
120419185: poly(A) polymerase type 3-like [K14376; EC 2.7.7.19]
120421259: poly(A) polymerase gamma-like [K14376; EC 2.7.7.19]
120432207: poly(A) polymerase type 3-like [K14376; EC 2.7.7.19]
cbc (120417829): protein CLP1 homolog [K14399; EC 2.7.1.78]
Pcf11 (120427014): uncharacterized protein LOC120427014 isoform X1 [K14400]
CPSF1 (120421855): cleavage and polyadenylation specificity factor subunit 1 [K14401]
CPSF2 (120421803): probable cleavage and polyadenylation specificity factor subunit 2 [K14402]
Cpsf73 (120413346): cleavage and polyadenylation specificity factor 73 [K14403; EC 3.1.27.-]
Fip1 (120416158): pre-mRNA 3'-end-processing factor FIP1 [K14405]
Wdr33 (120413754): pre-mRNA 3' end processing protein WDR33 [K15542]
120431691: WD repeat-containing protein 82 [K14962]
120413861: WD repeat-containing protein 82 [K14962]
120424111: serine/threonine-protein phosphatase alpha-2 isoform isoform X1 [K06269; EC 3.1.3.16]
120418811: serine/threonine-protein phosphatase PP1-beta catalytic subunit isoform X1 [K06269; EC 3.1.3.16]
Ssu72 (120419150): RNA polymerase II subunit A C-terminal domain phosphatase SSU72 [K15544; EC 3.1.3.16]
CstF50 (120415115): cleavage stimulation factor subunit 1 isoform X1 [K14406]
CstF64 (120415641): cleavage stimulation factor subunit 2 tau variant [K14407]
su(f) (120429941): protein suppressor of forked [K14408]
Sym (120425882): symplekin [K06100]
msi (120432160): RNA-binding protein Musashi homolog Rbp6 isoform X1 [K14411]
Rbp6 (120432606): RNA-binding protein Musashi homolog Rbp6 isoform X1 [K14411]
Hrb27C (120414302): heterogeneous nuclear ribonucleoprotein 27C [K14411]
pAbp (120428267): polyadenylate-binding protein [K13126]
120420455: polyadenylate-binding protein-like [K13126]
120420467: polyadenylate-binding protein-like [K13126]
120420468: polyadenylate-binding protein-like [K13126]
120420477: polyadenylate-binding protein-like [K13126]
eRF1 (120424427): eukaryotic peptide chain release factor subunit 1 [K03265]
Upf1 (120425863): regulator of nonsense transcripts 1 homolog [K14326; EC 5.6.2.5, 5.6.2.3]
Upf2 (120420404): regulator of nonsense transcripts 2 [K14327]
nonC (120428457): serine/threonine-protein kinase Smg1 [K08873; EC 2.7.11.1]
Smg5 (120422559): nonsense-mediated mRNA decay factor SMG5 [K11125]
Smg6 (120413279): telomerase-binding protein EST1A isoform X1 [K11124; EC 3.1.-.-]
mts (120419177): serine/threonine-protein phosphatase PP2A [K04382; EC 3.1.3.16]
Pp2A-29B (120423094): serine/threonine-protein phosphatase PP2A 65 kDa regulatory subunit [K03456]
tws (120427898): protein phosphatase PP2A 55 kDa regulatory subunit isoform X1 [K04354]
120415337: serine/threonine-protein phosphatase 2A regulatory subunit B'' subunit gamma-like [K11583]
120419452: uncharacterized protein LOC120419452 isoform X1 [K11583]
wdb (120418357): serine/threonine-protein phosphatase 2A 56 kDa regulatory subunit epsilon isoform [K11584]
120420509: serine/threonine-protein phosphatase 2A 56 kDa regulatory subunit gamma isoform-like [K11584]
120413894: serine/threonine-protein phosphatase 2A 56 kDa regulatory subunit gamma isoform-like [K11584]
HBS1 (120413779): protein HBS1 [K14416]
pelo (120423985): protein pelota [K06965]

Name of this pathway: mRNA surveillance pathway - Culex pipiens pallens (northern house mosquito)
KEGG pathway cpii03015
Class: Genetic Information Processing > Translation
